Molybdopterin biosynthesis in Thermovirga lienii DSM 17291

Genome GCF_000233775.1 (Synergistota); 8 of 12 orthologous groups present.

- MoaA, GTP 3',8-cyclase MoaA (COG2896; EC 4.1.99.22): TLIE_RS05095 (WP_014163140.1, 324 aa)
- MoaC, Molybdenum cofactor biosynthesis enzyme MoaC (COG0315; EC 4.6.1.17): TLIE_RS05100 (WP_014163141.1, 163 aa)
- MoaD, Molybdopterin synthase sulfur carrier subunit MoaD (COG1977; EC 2.8.1.12): TLIE_RS09830 (WP_014164023.1, 83 aa)
- MobA, Molybdopterin-guanine dinucleotide biosynthesis protein A (COG0746; EC 2.7.7.77): TLIE_RS10065 (WP_014163752.1, 214 aa)
- MobB, Molybdopterin-guanine dinucleotide biosynthesis adapter protein (COG1763): TLIE_RS09925 (WP_014162758.1, 208 aa)
- ThiF, Molybdopterin biosynthesis adenylyltransferase (COG0476; EC 2.7.7.80): TLIE_RS07510 (WP_014163587.1, 277 aa)
- MoeA, Molybdopterin Mo-transferase (COG0303; EC 2.10.1.1): TLIE_RS05085 (WP_014163138.1, 411 aa), TLIE_RS05090 (WP_244406305.1, 640 aa)
- MoaB, Molybdopterin adenylyltransferase MoaB/MogA (COG0521; EC 2.7.7.75): TLIE_RS05105 (WP_014163142.1, 277 aa)
Not found in this genome: ModA (COG0725), ModB (COG4149), ModC (COG4148), MoaE (COG0314)
